Pathway: Pyruvate metabolism - Anaerohalosphaera lusitana
KEGG pathway alus00620
Organism: Anaerohalosphaera lusitana (Prokaryotes > Bacteria > Planctomycetota > Anaerohalosphaera)
Derived from the reference map by orthology, which does not show that the pathway is active here.
Class: Metabolism > Carbohydrate metabolism

[Pyruvate oxidation, pyruvate => acetyl-CoA (module M00307, complete in this genome)]
Step 1: Pyruvate + Thiamin diphosphate => 2-(alpha-Hydroxyethyl)thiamine diphosphate. Pyruvate + Thiamin diphosphate <=> 2-(alpha-Hydroxyethyl)thiamine diphosphate + CO2 (R00014, EC 1.2.4.1). Catalysed by pyruvate dehydrogenase E1 component subunit alpha: acoA_2 (STSP2_02808); pyruvate dehydrogenase E1 component subunit beta: bfmBAB (STSP2_02809).
Step 2: 2-(alpha-Hydroxyethyl)thiamine diphosphate + Enzyme N6-(lipoyl)lysine <=> [Dihydrolipoyllysine-residue acetyltransferase] S-acetyldihydrolipoyllysine + Thiamin diphosphate (R03270, EC 1.2.4.1). Catalysed by pyruvate dehydrogenase E1 component subunit alpha: acoA_2; pyruvate dehydrogenase E1 component subunit beta: bfmBAB.
Step 3: [Dihydrolipoyllysine-residue acetyltransferase] S-acetyldihydrolipoyllysine <=> Acetyl-CoA + Enzyme N6-(dihydrolipoyl)lysine. Acetyl-CoA + Enzyme N6-(dihydrolipoyl)lysine <=> CoA + [Dihydrolipoyllysine-residue acetyltransferase] S-acetyldihydrolipoyllysine (R02569, EC 2.3.1.12). Catalysed by pyruvate dehydrogenase E2 component (dihydrolipoyllysine-residue acetyltransferase): pdhC_1 (STSP2_00163), pdhC_2 (STSP2_02441), pdhC_3 (STSP2_02810).
  Alternative to steps 1-3: Pyruvate => Acetyl-CoA. Pyruvate + CoA + NAD+ <=> Acetyl-CoA + CO2 + NADH + H+ (R00209, EC 1.2.1.104). Catalysed by pyruvate dehydrogenase E1 component subunit alpha: acoA_2; pyruvate dehydrogenase E1 component subunit beta: bfmBAB; dihydrolipoyl dehydrogenase: pdhD_1 (STSP2_02443), pdhD_2 (STSP2_03339); pyruvate dehydrogenase E2 component (dihydrolipoyllysine-residue acetyltransferase): pdhC_1, pdhC_2, pdhC_3. Alternatively: 2 Reduced ferredoxin + Acetyl-CoA + CO2 + 2 H+ <=> 2 Oxidized ferredoxin + Pyruvate + CoA (R01196, EC 1.2.7.1, 1.2.7.11). Catalysed by 2-oxoglutarate/2-oxoacid ferredoxin oxidoreductase subunit alpha: padG (STSP2_01587); 2-oxoglutarate/2-oxoacid ferredoxin oxidoreductase subunit beta: korB (STSP2_01586); pyruvate-ferredoxin/flavodoxin oxidoreductase: nifJ (STSP2_02890). Alternatively: Pyruvate + CoA + Oxidized flavodoxin <=> Acetyl-CoA + CO2 + Reduced flavodoxin (R10866, EC 1.2.8.1). Catalysed by pyruvate-ferredoxin/flavodoxin oxidoreductase: nifJ.
Step 4: Enzyme N6-(dihydrolipoyl)lysine <=> Enzyme N6-(lipoyl)lysine. Enzyme N6-(dihydrolipoyl)lysine + NAD+ <=> Enzyme N6-(lipoyl)lysine + NADH + H+ (R07618, EC 1.8.1.4). Catalysed by dihydrolipoyl dehydrogenase: pdhD_1, pdhD_2.

[Phosphate acetyltransferase-acetate kinase pathway, acetyl-CoA => acetate (module M00579, complete in this genome)]
Step 1: Acetyl-CoA <=> Acetyl phosphate. Acetyl-CoA + Orthophosphate <=> CoA + Acetyl phosphate (R00230, EC 2.3.1.8). Catalysed by phosphate acetyltransferase: pta_1 (STSP2_01704).
Step 2: Acetyl phosphate <=> Acetate. ATP + Acetate <=> ADP + Acetyl phosphate (R00315, EC 2.7.2.1). Catalysed by acetate kinase: ackA (STSP2_02174).

[Further reactions]
  Pyruvate <=> Phosphoenolpyruvate. ATP + Pyruvate + Orthophosphate <=> AMP + Phosphoenolpyruvate + Diphosphate (R00206, EC 2.7.9.1). Catalysed by pyruvate, orthophosphate dikinase: ppdK (STSP2_01202).
  Phosphoenolpyruvate => Pyruvate. ATP + Pyruvate <=> ADP + Phosphoenolpyruvate (R00200, EC 2.7.1.40). Catalysed by pyruvate kinase: pyk (STSP2_01541).
  Acetyl phosphate => Acetate. Acetyl phosphate + H2O <=> Acetate + Orthophosphate (R00317, EC 3.6.1.7). Catalysed by acylphosphatase: acyP (STSP2_00554).
  (S)-Malate <=> Pyruvate. (S)-Malate + NAD+ <=> Pyruvate + CO2 + NADH + H+ (R00214, EC 1.1.1.38). Catalysed by malate dehydrogenase (oxaloacetate-decarboxylating): maeB (STSP2_02180).
  Acetyl-CoA => Malonyl-CoA. ATP + Acetyl-CoA + HCO3- <=> ADP + Orthophosphate + Malonyl-CoA (R00742, EC 6.4.1.2). Catalysed by acetyl-CoA carboxylase, biotin carboxylase subunit: accC (STSP2_00680); acetyl-CoA carboxylase carboxyl transferase subunit alpha: accA (STSP2_02195); acetyl-CoA carboxylase carboxyl transferase subunit beta: accD (STSP2_00785); acetyl-CoA carboxylase biotin carboxyl carrier protein: accB (STSP2_00681).
  Acetyl-CoA => alpha-Isopropylmalate. alpha-Isopropylmalate + CoA <=> Acetyl-CoA + 3-Methyl-2-oxobutanoic acid + H2O (R01213, EC 2.3.3.13). Catalysed by 2-isopropylmalate synthase: leuA_1 (STSP2_00120), leuA_3 (STSP2_00435).
  (R)-Lactate <=> Pyruvate. (R)-Lactate + NAD+ <=> Pyruvate + NADH + H+ (R00704, EC 1.1.1.28). Catalysed by D-lactate dehydrogenase: ldhA (STSP2_03439).
  Phosphoenolpyruvate => Pyruvate. Nucleoside triphosphate + Pyruvate <=> NDP + Phosphoenolpyruvate (R02320, EC 2.7.1.40). Catalysed by pyruvate kinase: pyk.
  Oxaloacetate <=> Phosphoenolpyruvate. GTP + Oxaloacetate <=> GDP + Phosphoenolpyruvate + CO2 (R00431, EC 4.1.1.32). Catalysed by phosphoenolpyruvate carboxykinase (GTP): pckG (STSP2_00230).
  Oxaloacetate <=> Phosphoenolpyruvate. ITP + Oxaloacetate <=> IDP + Phosphoenolpyruvate + CO2 (R00726, EC 4.1.1.32). Catalysed by phosphoenolpyruvate carboxykinase (GTP): pckG.
  (S)-Malate <=> Fumarate. (S)-Malate <=> Fumarate + H2O (R01082, EC 4.2.1.2). Catalysed by fumarate hydratase subunit alpha: ttdA (STSP2_00378); fumarate hydratase subunit beta: fumB (STSP2_01680).
  Acetaldehyde <=> Acetyl-CoA. Acetaldehyde + CoA + NAD+ <=> Acetyl-CoA + NADH + H+ (R00228, EC 1.2.1.10). Catalysed by acetaldehyde dehydrogenase / alcohol dehydrogenase: adhE (STSP2_02149).
  Ethanol <=> Acetaldehyde. Ethanol + NAD+ <=> Acetaldehyde + NADH + H+ (R00754, EC 1.1.1.1). Catalysed by acetaldehyde dehydrogenase / alcohol dehydrogenase: adhE.
  (R)-S-Lactoylglutathione => (R)-Lactate. (R)-S-Lactoylglutathione + H2O <=> Glutathione + (R)-Lactate (R01736, EC 3.1.2.6). Catalysed by hydroxyacylglutathione hydrolase: gloB_1 (STSP2_00241), gloB_2 (STSP2_00555).

[Other genes on the map]
  blh (STSP2_03349): Beta-lactamase hydrolase-like protein

[Modules complete in this genome]
  Phosphate acetyltransferase-acetate kinase pathway, acetyl-CoA => acetate (M00579)
  Pyruvate oxidation, pyruvate => acetyl-CoA (M00307)
